MapMan bin: Solute transport > channels > CorA family > metal cation transporter (MRS/MGT)
Species: Oryza sativa Kitaake
Database: MapMan bin assignment (PLAZA 5.0)
Identifier: 24.3.3.1
Parent bin: Solute transport > channels > CorA family

Genes assigned to this bin (9):
OsKitaake01g441000 OsKitaake10g179000 OsKitaake06g235100 OsKitaake03g031100 OsKitaake01g413800 OsKitaake04g132300 OsKitaake04g187000 OsKitaake03g333400 OsKitaake03g293700
